EMBL GEMs Halomonas taeanensis BH539: NAD Metabolism
Organism: Halomonas taeanensis BH539
4 reactions and 2 genes.
The model file names no subsystems; reactions are grouped by the subsystem or pathway that their identifiers have in BiGG, VMH, KEGG or MetaCyc, so a group may be only a fragment of its pathway.

1. Nicotinate-mononucleotide adenylyltransferase, EC 6.3.5.1
   ATP + Deamino-NAD+ + L-Glutamine + H2O -> AMP + L-Glutamate + H+ + NAD+ + Diphosphate  (cytosol)
   Genes: WP_092527011.1

2. Nicotinamide ribonucleotide phosphohydrolase, EC 3.1.3.5
   H2O + NMN -> Phosphate + N Ribosylnicotinamide C11H15N2O5  (cytosol)
   Genes: WP_092526248.1

3. Nucleotide phosphatase, EC 2.4.2.1
   H+ + Nicotinate + Alpha-D-Ribose 1-phosphate -> Phosphate + Nicotinate D-ribonucleoside  (cytosol)

4. Nicotinate D-ribonucleotide synthase (ATP), EC 2.7.1.173
   ATP + Nicotinate D-ribonucleoside -> ADP + H+ + Nicotinate D-ribonucleotide  (cytosol)
   Genes: WP_092526248.1

Genes: WP_092527011.1, WP_092526248.1